Plpp6
Organism: Mus musculus (translated from human by orthology)
Evidence: text mining, prediction, high-throughput screens or automatic expansion of pathway diagrams; not curated as such by hand
Identifier: Q9D4F2
Protein name: Polyisoprenoid diphosphate/phosphate phosphohydrolase PLPP6

Text-mined or predicted regulation:
- Transcription factors without a cited paper, each regulates transcription of Plpp6: Ctcf, Foxa1, Hnf4a, Tfap2c [PAZAR, DoRothEA confidence D]; Zbtb11 [ReMap, DoRothEA confidence D]